Type IV secretion system in Methyloversatilis RAC08

Genome GCF_001713355.1 (Betaproteobacteria); 1 of 18 orthologous groups present.

- VirD4, Type IV secretion/DNA transfer system ATPase VirD4/TraG/TraD (COG3505): BSY238_RS10410 (WP_069039080.1, 706 aa)
Not found in this genome: VirB1 (COG6031), VirB2 (COG3838), VirB3 (COG3702), VirB4 (COG3451), VirB5 (COG6032), VirB6 (COG3704), VirB7 (COG6033), VirB8 (COG3736), VirB9 (COG3504), VirB10 (COG2948), VirB11 (COG0630), VirD2 (COG3843), VirJ (COG3946), TraF (COG4959), TrbD (COG5268), TrbF (COG3701), TrbL (COG3846)
